Sphingolipid metabolism - Acropora digitifera (stony coral)
KEGG pathway adf00600
Organism: Acropora digitifera (stony coral) (Eukaryotes > Animals > other Eumetazoa > Cnidarians)
Projected from a reference pathway through KEGG orthologs, so not all of it need apply to this organism.
Class: Metabolism > Lipid metabolism

[Sphingosine biosynthesis (module M00099, complete in this genome)]
1) Palmitoyl-CoA => 3-Dehydrosphinganine. Palmitoyl-CoA + L-Serine <=> 3-Dehydrosphinganine + CoA + CO2 (R01281, EC 2.3.1.50). Catalysed by serine palmitoyltransferase: 107329046, 107329047, 107347657, 107347674, 107353651, 107354816, 107356866, 107356893.
2) 3-Dehydrosphinganine => Sphinganine. Sphinganine + NADP+ <=> 3-Dehydrosphinganine + NADPH + H+ (R02978, EC 1.1.1.102). Catalysed by 3-dehydrosphinganine reductase: 107334692.
3) Sphinganine => Dihydroceramide. Acyl-CoA + Sphinganine <=> CoA + Dihydroceramide (R06517, EC 2.3.1.291, 2.3.1.299). Catalysed by sphingoid base N-stearoyltransferase: 107340796; sphingoid base N-palmitoyltransferase: 107356367.
4) Dihydroceramide => N-Acylsphingosine. Dihydroceramide + 2 Ferrocytochrome b5 + Oxygen + 2 H+ <=> N-Acylsphingosine + 2 Ferricytochrome b5 + 2 H2O (R06519, EC 1.14.19.17). Catalysed by sphingolipid 4-desaturase/C4-monooxygenase: 107349940, 107349957, 107352497, 107353118.
5) N-Acylsphingosine => Sphingosine. N-Acylsphingosine + H2O <=> Fatty acid + Sphingosine (R01494, EC 3.5.1.23). Catalysed by alkaline ceramidase: 107345905; acid ceramidase: 107356522.

[Sphingosine degradation (module M00100, complete in this genome)]
1) Sphingosine => Sphingosine 1-phosphate. Sphingosine + ATP <=> Sphingosine 1-phosphate + ADP (R01926, EC 2.7.1.91). Catalysed by sphingosine kinase: 107345603.
2) Sphingosine 1-phosphate => Ethanolamine phosphate. Sphingosine 1-phosphate <=> Ethanolamine phosphate + Hexadecenal (R06516, EC 4.1.2.27). Catalysed by sphinganine-1-phosphate aldolase: 107346560.

[Sulfoglycolipids biosynthesis, ceramide/1-alkyl-2-acylglycerol => sulfatide/seminolipid (module M00067, complete in this genome)]
1) N-Acylsphingosine => Galactosylceramide. UDP-alpha-D-galactose + N-Acylsphingosine <=> UDP + Galactosylceramide (R01500, EC 2.4.1.47). Catalysed by ceramide galactosyltransferase: 107331984, 107342096.
2) Galactosylceramide => Sulfatide. 3'-Phosphoadenylyl sulfate + Galactosylceramide <=> Adenosine 3',5'-bisphosphate + Sulfatide (R04017, EC 2.8.2.11). Catalysed by galactosylceramide sulfotransferase: 107339778, 107341266, 107343172, 107346492.
3) New starting compound: 1-Alkyl-2-acylglycerol => Galactosyl-1-alkyl-2-acylglycerol. 1-Alkyl-2-acylglycerol + UDP-alpha-D-galactose <=> Galactosyl-1-alkyl-2-acylglycerol + UDP (R10804, EC 2.4.1.47). Catalysed by ceramide galactosyltransferase: 107331984, 107342096.
4) Galactosyl-1-alkyl-2-acylglycerol => Seminolipid. 3'-Phosphoadenylyl sulfate + Galactosyl-1-alkyl-2-acylglycerol <=> Adenosine 3',5'-bisphosphate + Seminolipid (R10805, EC 2.8.2.11). Catalysed by galactosylceramide sulfotransferase: 107339778, 107341266, 107343172, 107346492.

[Further reactions]
- N-Acylsphingosine => Glucosylceramide. UDP-glucose + N-Acylsphingosine <=> UDP + Glucosylceramide (R01497, EC 2.4.1.80). Catalysed by ceramide glucosyltransferase: 107348280.
- Dihydroceramide => Sphinganine. Dihydroceramide + H2O <=> Fatty acid + Sphinganine (R06518, EC 3.5.1.23). Catalysed by dihydroceramidase: 107338549; acid ceramidase: 107356522.
- Sphinganine => Sphinganine 1-phosphate. ATP + Sphinganine <=> ADP + Sphinganine 1-phosphate (R02976, EC 2.7.1.91). Catalysed by sphingosine kinase: 107345603.
- Sphinganine 1-phosphate => Ethanolamine phosphate. Sphinganine 1-phosphate <=> Ethanolamine phosphate + Hexadecanal (R02464, EC 4.1.2.27). Catalysed by sphinganine-1-phosphate aldolase: 107346560.
- Sphinganine 1-phosphate => Sphinganine. Sphinganine 1-phosphate + H2O <=> Sphinganine + Orthophosphate (R06520, EC 3.1.3.4). Catalysed by phospholipid phosphatase: 107328044, 107335041, 107335042; sphingosine-1-phosphate phosphatase 1: 107356675.
- Phytoceramide => Phytosphingosine. Phytoceramide + H2O <=> Fatty acid + Phytosphingosine (R06528, EC 3.5.1.23). Catalysed by acid ceramidase: 107356522.
- N-Acylsphingosine => Ceramide 1-phosphate. ATP + N-Acylsphingosine <=> ADP + Ceramide 1-phosphate (R01495, EC 2.7.1.138). Catalysed by ceramide kinase: 107351535, 107351555, 107358531.
- Ceramide 1-phosphate => N-Acylsphingosine. Ceramide 1-phosphate + H2O <=> N-Acylsphingosine + Orthophosphate (R06522, EC 3.1.3.4). Catalysed by phospholipid phosphatase: 107328044, 107335041, 107335042; sphingosine-1-phosphate phosphatase 1: 107356675.
- N-Acylsphingosine => Ceramide phosphoethanolamine. CDP-ethanolamine + N-Acylsphingosine <=> CMP + Ceramide phosphoethanolamine (R01503, EC 2.7.8.48). Catalysed by ceramide phosphoethanolamine synthase: 107331264.
- Sphingomyelin => N-Acylsphingosine. Sphingomyelin + H2O <=> N-Acylsphingosine + Choline phosphate (R02541, EC 3.1.4.12). Catalysed by sphingomyelin phosphodiesterase: 107334511; sphingomyelin phosphodiesterase 2: 107352881.
- N-Acylsphingosine => Ceramide phosphoethanolamine. Phosphatidylethanolamine + N-Acylsphingosine <=> Ceramide phosphoethanolamine + 1,2-Diacyl-sn-glycerol (R13541, EC 2.7.8.48). Catalysed by ceramide phosphoethanolamine synthase / phosphatidylethanolamine phospholipase C: 107335433.
- Digalactosylceramide => Digalactosylceramide sulfate. 3'-Phosphoadenylyl sulfate + Digalactosylceramide <=> Adenosine 3',5'-bisphosphate + Digalactosylceramide sulfate (R05105, EC 2.8.2.11). Catalysed by galactosylceramide sulfotransferase: 107339778, 107341266, 107343172, 107346492.
- Sphingosine => N-Acylsphingosine. Acyl-CoA + Sphingosine <=> CoA + N-Acylsphingosine (R01496, EC 2.3.1.291, 2.3.1.299). Catalysed by sphingoid base N-stearoyltransferase: 107340796; sphingoid base N-palmitoyltransferase: 107356367.
- Sphingosine => Psychosine. UDP-alpha-D-galactose + Sphingosine <=> UDP + Psychosine (R01928, EC 2.4.1.47). Catalysed by ceramide galactosyltransferase: 107331984, 107342096.
- Glucosylceramide => N-Acylsphingosine. Glucosylceramide + H2O <=> D-Glucose + N-Acylsphingosine (R01498, EC 3.2.1.45). Catalysed by glucosylceramidase: 107342154; non-lysosomal glucosylceramidase: 107334598, 107353612.
- Lactosylceramide => Glucosylceramide. Lactosylceramide + H2O <=> Glucosylceramide + D-Galactose (R03355, EC 3.2.1.23). Catalysed by beta-galactosidase: 107338866, 107351970.
- Lactosylceramide => Lactosylceramide sulfate. 3'-Phosphoadenylyl sulfate + Lactosylceramide <=> Adenosine 3',5'-bisphosphate + Lactosylceramide sulfate (R12960, EC 2.8.2.11). Catalysed by galactosylceramide sulfotransferase: 107339778, 107341266, 107343172, 107346492.
- Gangliotriaosylceramide-II3 sulfate => Lactosylceramide sulfate. Gangliotriaosylceramide-II3 sulfate + H2O <=> Lactosylceramide sulfate + N-Acetyl-D-galactosamine (R12963, EC 3.2.1.52). Catalysed by hexosaminidase: 107345100, 107346047, 107350236, 107350743, 107350744, 107350746, 107355927.
- Sphingosine 1-phosphate => Sphingosine. Sphingosine 1-phosphate + H2O <=> Sphingosine + Orthophosphate (R06521, EC 3.1.3.4). Catalysed by phospholipid phosphatase: 107328044, 107335041, 107335042; sphingosine-1-phosphate phosphatase 1: 107356675.
- Globoside => alpha-D-Galactosyl-(1->4)-beta-D-galactosyl-(1->4)-beta-D-glucosyl-(1<->1)-ceramide. alpha-D-Galactosyl-(1->4)-beta-D-galactosyl-(1->4)-beta-D-glucosyl-(1<->1)-ceramide + N-Acetyl-D-galactosamine <=> Globoside + H2O (R04184, EC 3.2.1.52). Catalysed by hexosaminidase: 107345100, 107346047, 107350236, 107350743, 107350744, 107350746, 107355927.
- D-Galactosyl-N-acetyl-D-galactosaminyl-(N-acetylneuraminyl)-D-galactosyl-D-glucosylceramide => N-Acetyl-D-galactosaminyl-(N-acetylneuraminyl)-D-galactosyl-D-glucosylceramide. D-Galactosyl-N-acetyl-D-galactosaminyl-(N-acetylneuraminyl)-D-galactosyl-D-glucosylceramide + H2O <=> N-Acetyl-D-galactosaminyl-(N-acetylneuraminyl)-D-galactosyl-D-glucosylceramide + D-Galactose (R04633, EC 3.2.1.23). Catalysed by beta-galactosidase: 107338866, 107351970.
- N-Acetyl-D-galactosaminyl-(N-acetylneuraminyl)-D-galactosyl-D-glucosylceramide => GM3. N-Acetyl-D-galactosaminyl-(N-acetylneuraminyl)-D-galactosyl-D-glucosylceramide + H2O <=> GM3 + N-Acetyl-D-galactosamine (R04586, EC 3.2.1.52). Catalysed by hexosaminidase: 107345100, 107346047, 107350236, 107350743, 107350744, 107350746, 107355927.
- GA1 => GA2. GA1 + H2O <=> GA2 + D-Galactose (R05112, EC 3.2.1.23). Catalysed by beta-galactosidase: 107338866, 107351970.
- GA2 => Lactosylceramide. GA2 + H2O <=> Lactosylceramide + N-Acetyl-D-galactosamine (R03492, EC 3.2.1.52). Catalysed by hexosaminidase: 107345100, 107346047, 107350236, 107350743, 107350744, 107350746, 107355927.
- D-Glucosylsphingosine => Sphingosine. D-Glucosylsphingosine + H2O <=> D-Glucose + Sphingosine (R13178, EC 3.2.1.45). Catalysed by glucosylceramidase: 107342154; non-lysosomal glucosylceramidase: 107334598, 107353612.

[Other genes on the map]
- 107348266: ganglioside GM2 activator-like [K12383]
- 107329777: prosaposin-like [K12382]
- 107336704: prosaposin-like [K12382]

[Modules complete in this genome]
- Sphingosine biosynthesis (M00099)
- Sphingosine degradation (M00100)
- Sulfoglycolipids biosynthesis, ceramide/1-alkyl-2-acylglycerol => sulfatide/seminolipid (M00067)
- Ceramide biosynthesis (M00094)
